Carnitine metabolism in Litoreibacter albidus

Class: Amine and polyamine metabolism. Proteins placed by automatic annotation (unreviewed entries).

Member: carnitine 3-dehydrogenase (EC 1.1.1.108). Genes: SAMN04488001_0443 (A0A1H2RCY5)
  carnitine + NAD(+) = 3-dehydrocarnitine + NADH + H(+) [RHEA:19265]
